Calvin-Benson-Bassham cycle in Cucumis sativus

Organism: Cucumis sativus. PlantSEED functional roles with their genes and reactions; genes were assigned by protein similarity to curated Arabidopsis enzymes.

Fructose-bisphosphate aldolase class I (EC 4.1.2.13)
  genes: Cucsa.109120.1, Cucsa.280620.1, Cucsa.334200.1, Cucsa.378490.1, Cucsa.083140.1
  beta-D-Fructose 1,6-bisphosphate <=> Glycerone-phosphate + Glyceraldehyde3-phosphate
  Sedoheptulose 1,7-bisphosphate <=> Glycerone-phosphate + D-Erythrose4-phosphate
Triosephosphate isomerase (EC 5.3.1.1)
  genes: Cucsa.169250.1, Cucsa.138690.1, Cucsa.059040.1
  Glyceraldehyde3-phosphate <=> Glycerone-phosphate
Sedoheptulose-1,7-bisphosphatase (EC 3.1.3.37)
  genes: Cucsa.164600.1
  H2O + Sedoheptulose 1,7-bisphosphate => Phosphate + Sedoheptulose7-phosphate
Transketolase (EC 2.2.1.1)
  genes: Cucsa.257550.1, Cucsa.362700.1
  Glyceraldehyde3-phosphate + beta-D-Fructose 6-phosphate <=> D-Xylulose5-phosphate + D-Erythrose4-phosphate
  Glyceraldehyde3-phosphate + Sedoheptulose7-phosphate <=> ribose-5-phosphate + D-Xylulose5-phosphate
Ribose 5-phosphate isomerase A (EC 5.3.1.6)
  genes: Cucsa.133370.1, Cucsa.280420.1, Cucsa.283060.1
  ribose-5-phosphate <=> D-Ribulose5-phosphate
Phosphoribulokinase (EC 2.7.1.19)
  genes: Cucsa.149770.1, Cucsa.322210.1
  ATP + D-Ribulose5-phosphate <=> ADP + H+ + D-Ribulose 1,5-bisphosphate
Protein CP12, regulation of Calvin cycle via association/dissociation of PRK/CP12/GAPDH complex
  genes: Cucsa.041280.1, Cucsa.096730.1
  NADP + Phosphate + Glyceraldehyde3-phosphate <=> NADPH + H+ + 1,3-Bisphospho-D-glycerate
  ATP + D-Ribulose5-phosphate <=> ADP + H+ + D-Ribulose 1,5-bisphosphate
Ribulose bisphosphate carboxylase large chain (EC 4.1.1.39)
  genes: Cucsa.392510.1, Cucsa.368120.1
  O2 + D-Ribulose 1,5-bisphosphate => 2 H+ + 3-Phosphoglycerate + 2-Phosphoglycolate
  H2O + CO2 + D-Ribulose 1,5-bisphosphate <=> 2 H+ + 2 3-Phosphoglycerate
Ribulose bisphosphate carboxylase small chain (EC 4.1.1.39)
  genes: Cucsa.283540.1
  O2 + D-Ribulose 1,5-bisphosphate => 2 H+ + 3-Phosphoglycerate + 2-Phosphoglycolate
  H2O + CO2 + D-Ribulose 1,5-bisphosphate <=> 2 H+ + 2 3-Phosphoglycerate
Phosphoglycerate kinase (EC 2.7.2.3)
  genes: Cucsa.118520.1, Cucsa.239840.1
  ATP + 3-Phosphoglycerate <=> ADP + 1,3-Bisphospho-D-glycerate
NADPH-dependent glyceraldehyde-3-phosphate dehydrogenase (EC 1.2.1.13)
  genes: Cucsa.031960.1, Cucsa.272290.1
  NADP + Phosphate + Glyceraldehyde3-phosphate <=> NADPH + H+ + 1,3-Bisphospho-D-glycerate
Fructose-1,6-bisphosphatase, type I (EC 3.1.3.11)
  genes: Cucsa.364880.1, Cucsa.066930.1, Cucsa.218230.1
  H2O + beta-D-Fructose 1,6-bisphosphate <=> Phosphate + beta-D-Fructose 6-phosphate
Ribulose-phosphate 3-epimerase (EC 5.1.3.1)
  genes: Cucsa.087660.1, Cucsa.112910.1
  D-Ribulose5-phosphate <=> D-Xylulose5-phosphate

Class: Central Carbon

MetaCyc pathways covered: Calvin-Benson-Bassham cycle